Starch and sucrose metabolism in Yersinia intermedia
Subsystem of 631.40 (emmamglass/ProbioticsAndWomensHealth), a genome-scale metabolic model of Yersinia intermedia. It holds 17 reactions and 34 genes.
The model file names no subsystems; reactions are grouped by the subsystem or pathway that their identifiers have in BiGG, VMH, KEGG or MetaCyc, so a group may be only a fragment of its pathway.
Identifiers like yin:CH53_1568 are KEGG genes, often of other species, which seem to stand in for this genome's matching genes.

reaction | equation | compartment | EC | gene rule | PMID
1,4-alpha-D-Glucan:orthophosphate alpha-D-glucosyltransferase | Glucose-1-phosphate + Amylose ⇌ Starch + Phosphate | cytosol | 2.4.1.1 | yin:CH53_1568 or yin:CH53_86 or yin:CH53_1579 or yin:CH53_1576 or mhi:Mhar_1198 or yin:CH53_1569 | -
Protein-N(pai)-phosphohistidine:sugar N(pai)-phosphotransferase | Maltose + Protein N-pros-phosphohistidine ⇌ maltose-6-phosphate + Protein histidine | cytosol | 2.7.1.69 | yin:CH53_2502 or yin:CH53_527 or yin:CH53_3956 or yin:CH53_2499 | -
Maltose-6'-phosphate 6-phosphoglucohydrolase | H2O + maltose-6-phosphate ⇌ ALPHA-D-GLUCOSE + 6-O-phosphonato-alpha-D-glucopyranose | cytosol | 3.2.1.122 | yin:CH53_2501 | -
R06088 | Sucrose + H2O ⇌ ALPHA-D-GLUCOSE + FRUCTOSE | cytosol | 3.2.1.20, 3.2.1.26, 3.2.1.48 | yin:CH53_1138 or kpj:N559_3834 or yin:CH53_2646 or yin:CH53_2826 or sna:Snas_3307 | -
maltose glucohydrolase | H2O + Maltose ⇌ 2 ALPHA-D-GLUCOSE | cytosol | 3.2.1.20 | yin:CH53_2646 or yin:CH53_2826 or sna:Snas_3307 | -
Alpha,Alpha-Trehalose-6-Phosphate Phosphoglucohydrolase | H2O + Trehalose 6-phosphate ⇌ ALPHA-D-GLUCOSE + 6-O-phosphonato-alpha-D-glucopyranose | cytosol | 3.2.1.122 | yin:CH53_2501 or yin:CH53_2234 | -
Hexokinase | ATP + FRUCTOSE ⇌ ADP + H+ + 6-O-phosphonato-beta-D-fructofuranose | cytosol | 2.7.1.1, 2.7.1.4 | yin:CH53_2818 or yin:CH53_1135 or micg:GJV80_01630 | -
rxn11965 | TRHL + Protein N-pros-phosphohistidine ⇌ Trehalose 6-phosphate + Protein histidine | cytosol | 2.7.1.69 | yin:CH53_527 or yin:CH53_2233 | -
R06212 | Sucrose + Protein N-pros-phosphohistidine ⇌ 6-Phosphosucrose + Protein histidine | cytosol | 2.7.1.69 | yin:CH53_1137 or lbw:C3V36_13855 or cck:Ccar_06595 or ymo:HRD69_20115 | -
Beta-Fructofuranosidase | 6-Phosphosucrose + H2O ⇌ D-glucose-6-phosphate + D-Fructose | cytosol | 3.2.1.26 | yin:CH53_1138 or kpj:N559_3834 | -
Sucrose-Phosphatase | H2O + 6-Phosphosucrose → Phosphate + Sucrose | cytosol | 3.1.3.24 | nwr:E3U44_09995 | -
Adenosine Diphosphate Glucose Pyrophosphorylase | ATP + Glucose-1-phosphate → ADPglucose + PPi | cytosol | 2.7.7.27 | yin:CH53_1578 or yin:CH53_3516 | -
D-Glucoside glucohydrolase | D-Glucoside + H2O ⇌ ROH + D-Glucose | cytosol | 3.2.1.21 | now:GBF35_11770 or noa:BKM31_32915 | -
Cellobiose Glucohydrolase | CELB + H2O ⇌ 2 beta-D-Glucose | cytosol | 3.2.1.21 | now:GBF35_11770 or noa:BKM31_32915 | -
Cellobiose:Phosphate Alpha-D-Glucosyltransferase | Glucose-1-phosphate + beta-D-Glucose → beta-Cellobiose + Phosphate | cytosol | 2.4.1.20 | zmp:Zymop_0646 | -
beta-D-Glucose 1-phosphate 1,6-phosphomutase | beta-D-Glucose 1-phosphate ⇌ beta-D-Glucose 6-phosphate | cytosol | 5.4.2.6 | add:HUW48_19745 or csh:Closa_0065 | -
UDP glucuronic epimerase | UDPglucuronate ⇌ UDPgalacturonate | cytosol | 5.1.3.6 | deo:CAY53_10930 | -

Genes: yin:CH53_1138, kpj:N559_3834, yin:CH53_2646, yin:CH53_2826, sna:Snas_3307, yin:CH53_1568, yin:CH53_86, yin:CH53_1579, yin:CH53_1576, mhi:Mhar_1198, yin:CH53_1569, yin:CH53_2502, yin:CH53_527, yin:CH53_3956, yin:CH53_2499, yin:CH53_1578, yin:CH53_3516, yin:CH53_2233, yin:CH53_1137, lbw:C3V36_13855, cck:Ccar_06595, ymo:HRD69_20115, yin:CH53_2501, yin:CH53_2234, now:GBF35_11770, noa:BKM31_32915, yin:CH53_2818, yin:CH53_1135, micg:GJV80_01630, add:HUW48_19745, csh:Closa_0065, nwr:E3U44_09995, zmp:Zymop_0646, deo:CAY53_10930